Pathway: Flavone and flavonol biosynthesis - Populus euphratica (Euphrates poplar)
KEGG pathway peu00944
Organism: Populus euphratica (Euphrates poplar) (Eukaryotes > Plants > Eudicots > Willow family)
Projected from a reference pathway through KEGG orthologs, so not all of it need apply to this organism.
Class: Metabolism > Biosynthesis of other secondary metabolites

Flavones and flavonols (3-hydroxyflavones) are common flavonoids in the plant kingdom. They are synthesized as part of the flavonoid modification pathways in aglycone and glucoside forms.

Reactions:
- Apigenin => Luteolin. Apigenin + [Reduced NADPH---hemoprotein reductase] + Oxygen <=> Luteolin + [Oxidized NADPH---hemoprotein reductase] + H2O (R06537, EC 1.14.14.81, 1.14.14.82). Catalysed by flavonoid 3'-monooxygenase: TT7 (105115867); flavonoid 3',5'-hydroxylase: 105114298, 105125989.
- Kaempferol => Quercetin. Kaempferol + [Reduced NADPH---hemoprotein reductase] + Oxygen <=> Quercetin + [Oxidized NADPH---hemoprotein reductase] + H2O (R06538, EC 1.14.14.81, 1.14.14.82). Catalysed by flavonoid 3'-monooxygenase: TT7; flavonoid 3',5'-hydroxylase: 105114298, 105125989.
- Isoquercitrin => Quercetin 3-O-beta-D-glucosyl-(1->2)-beta-D-glucoside. Isoquercitrin + UDP-glucose <=> Quercetin 3-O-beta-D-glucosyl-(1->2)-beta-D-glucoside + UDP (R06812, EC 2.4.1.239). Catalysed by flavonol-3-O-glucoside/galactoside glucosyltransferase: 105140659.
- Quercetin => Myricetin. Quercetin + [Reduced NADPH---hemoprotein reductase] + Oxygen <=> Myricetin + [Oxidized NADPH---hemoprotein reductase] + H2O (R10258, EC 1.14.14.81). Catalysed by flavonoid 3',5'-hydroxylase: 105114298, 105125989.
- Kaempferol 3-O-glucoside => Kaempferol 3-O-beta-D-glucosyl-(1->2)-beta-D-glucoside. Kaempferol 3-O-glucoside + UDP-glucose <=> Kaempferol 3-O-beta-D-glucosyl-(1->2)-beta-D-glucoside + UDP (R06804, EC 2.4.1.239). Catalysed by flavonol-3-O-glucoside/galactoside glucosyltransferase: 105140659.
- Kaempferol-3-O-galactoside => Kaempferol 3-O-beta-D-glucosylgalactoside. Kaempferol-3-O-galactoside + UDP-glucose <=> Kaempferol 3-O-beta-D-glucosylgalactoside + UDP (R08128, EC 2.4.1.-). Catalysed by flavonol-3-O-glucoside/galactoside glucosyltransferase: 105140659.

Compounds on the reference map, across all species:
Quercetin; Quercetin 3-sulfate; Quercetin 3,3'-bissulfate; Quercetin 3,4'-bissulfate; 3,7-Di-O-methylquercetin; Vitexin; Acacetin; Apigenin; Luteolin; Isovitexin; Quercitrin; Luteolin 7-O-glucuronide; Quercetin 3,3',7-trissulfate; Quercetin 3,4',7-trissulfate; Luteolin 7-O-beta-D-glucoside; Vitexin 2''-O-beta-D-glucoside; Isovitexin 2''-O-beta-D-glucoside; Chrysoeriol; 3-O-Methylquercetin; 3,7,4'-Tri-O-methylquercetin; Apigenin 7-O-beta-D-glucoside; Apigenin 7-O-[beta-D-apiosyl-(1->2)-beta-D-glucoside]; Luteolin 7-O-[beta-D-glucuronosyl-(1->2)-beta-D-glucuronide]-4'-O-beta-D-glucuronide; Malonylapiin; Isoquercitrin; Rutin; Kaempferol; Kaempferide; Myricetin; Quercetin 3-(2G-xylosylrutinoside); Syringetin; Kaempferol 3-O-glucoside; Kaempferol-3-O-galactoside; Apigenin 7-O-neohesperidoside; Vitexin 2''-O-beta-L-rhamnoside; Isoswertisin 2''-rhamnoside; Scolymoside; Luteolin 7-O-[beta-D-glucuronosyl-(1->2)-beta-D-glucuronide]; Laricitrin; Kaempferol 3-O-beta-D-glucosyl-(1->2)-beta-D-glucoside; Kaempferol 3-sophorotrioside; Kaempferol 3-O-[6-(4-coumaroyl)-beta-D-glucosyl-(1->2)-beta-D-glucosyl-(1->2)-beta-D-glucoside]; Quercetin 3-O-[beta-D-xylosyl-(1->2)-beta-D-glucoside]; Quercetin 3-O-(6-O-malonyl-beta-D-glucoside); Quercetin 3-O-beta-D-glucosyl-(1->2)-beta-D-glucoside; Quercetin 3-sophorotrioside; Kaempferol 3-O-beta-D-glucosylgalactoside; Afzelin; Quercetin 3-O-rhamnoside 7-O-glucoside; Kaempferol-3-O-rutinoside; Kaempferol 3-O-rhamnoside-7-O-glucoside

Related pathways:
- Flavonoid biosynthesis
